Carbohydrate-active enzymes of one genome, by CAZy family (locus or protein name [GenBank protein]).
Glycoside Hydrolases (GH) in 6 proteins; GlycosylTransferases (GT) in 27 proteins; Carbohydrate Esterases (CE) in 3 proteins; Carbohydrate-Binding Modules (CBM) in 3 proteins

GH32 (1): U3A49_04805 [XVN62250.1]
GH73 (1): U3A49_02415 [XVN61805.1]
GH77 (1): U3A49_06890 (MalQ) [XVN60418.1]
GH191 (1): U3A49_09050 [XVN62522.1]
GT1 (1): U3A49_02615 [XVN61845.1]
GT2 (6): U3A49_02625 [XVN61847.1]; U3A49_01870 [XVN61703.1]; U3A49_01920 [XVN61711.1]; U3A49_08865 [XVN60793.1]; U3A49_05565 [XVN62396.1]; U3A49_04760 [XVN62242.1]
GT4 (1): U3A49_04750 [XVN62241.1]
GT4+CE4 (1): U3A49_04235 [XVN62141.1]
GT5 (1): U3A49_06915 [XVN60423.1]
GT9 (5): U3A49_08855 [XVN60791.1]; U3A49_08845 [XVN60789.1]; U3A49_06200 [XVN60293.1]; U3A49_08860 [XVN60792.1]; U3A49_04730 [XVN62237.1]
GT19 (1): U3A49_08375 (LpxB) [XVN60699.1]
GT28 (1): U3A49_10345 (MurG) [XVN61072.1]
GT30 (1): U3A49_02310 (TrmB) [XVN61784.1]
GT32 (1): U3A49_04770 [XVN62243.1]
GT35 (1): U3A49_06895 [XVN60419.1]
GT51 (2): U3A49_08465 (PbpC) [XVN60717.1]; U3A49_08940 [XVN60808.1]
GT100 (1): U3A49_01885 (fragment) [XVN62501.1]
GT104 (1): U3A49_07695 (EarP) [XVN60569.1]
GT119 (2): U3A49_05970 (RodA) [XVN62475.1]; U3A49_11835 [XVN61344.1]
GT121 (1): U3A49_04785 [XVN62246.1]
CE9 (1): U3A49_05355 (NagA) [XVN62355.1]
CE11 (1): U3A49_08395 (LpxC) [XVN60703.1]
CBM48+GH13 (2): U3A49_06900 (GlgB) [XVN60420.1]; U3A49_07160 [XVN60470.1]
CBM50+CBM50 (1): U3A49_09165 [XVN60851.1]

This is Fusobacterium polymorphum ATCC 10953.